Prephenate biosynthesis in Methylococcus geothermalis

Class: Metabolic intermediate biosynthesis. Proteins placed by automatic annotation (unreviewed entries).

Sub-pathway: prephenate from chorismate
Step 1 of 1: chorismate mutase (EC 5.4.99.5); prephenate dehydratase (EC 4.2.1.51). Genes: pheA (GNH96_10600, A0A858Q962)
  chorismate = prephenate [RHEA:13897]
  prephenate + H(+) = 3-phenylpyruvate + CO2 + H2O [RHEA:21648]
